MapMan bin: Photosynthesis > photophosphorylation > photosystem II > photosynthetic acclimation > non-photochemical quenching (NPQ) > qE/qZ-type quenching > regulatory protein (DLDG1)
Species: Coffea canephora
Database: MapMan bin assignment (PLAZA 5.0)
Identifier: 1.1.1.5.3.1.5
Parent bin: Photosynthesis > photophosphorylation > photosystem II > photosynthetic acclimation > non-photochemical quenching (NPQ) > qE/qZ-type quenching

Genes assigned to this bin (1):
- Cc06_g23670
